MapMan bin: Protein modification > cysteine disulfide formation > endoplasmic reticulum > protein disulfide isomerase (PDI-L)
Species: Carica papaya
Database: MapMan bin assignment (PLAZA 5.0)
Identifier: 18.12.1.4
Parent bin: Protein modification > cysteine disulfide formation > endoplasmic reticulum

Genes assigned to this bin (3):
- Cpa.g.sc64.100
- Cpa.g.sc216.11
- Cpa.g.sc53.75
